# RNA polymerase - Brevundimonas staleyi
KEGG pathway bsta03020
Organism: Brevundimonas staleyi (Prokaryotes > Bacteria > Alphaproteobacteria > Brevundimonas)
Projected from a reference pathway through KEGG orthologs, so not all of it need apply to this organism.
Class: Genetic Information Processing > Transcription

Genes
rpoB (ACETK8_13780): (GenBank) DNA-directed RNA polymerase subunit beta [K03043; EC 2.7.7.6]
rpoC (ACETK8_13775): (GenBank) DNA-directed RNA polymerase subunit beta' [K03046; EC 2.7.7.6]
ACETK8_12285: DNA-directed RNA polymerase subunit alpha [K03040; EC 2.7.7.6]
rpoZ (ACETK8_11705): (GenBank) DNA-directed RNA polymerase subunit omega [K03060; EC 2.7.7.6]
